A KEGG organism pathway
Organism: Verrucosispora sp. NA02020 (Prokaryotes > Bacteria > Actinomycetota > Micromonospora)
Derived from the reference map by orthology, which does not show that the pathway is active here.

Genes:
* nth (HUT12_30520): endonuclease III [K10773; EC 3.2.2.-, 4.2.99.18]
* ung (HUT12_28070): uracil-DNA glycosylase [K03648; EC 3.2.2.27]
* HUT12_30250: A/G-specific adenine glycosylase [K03575; EC 3.2.2.31]
* HUT12_11335: DNA-3-methyladenine glycosylase [K03652; EC 3.2.2.21]
* mutM (HUT12_07830): bifunctional DNA-formamidopyrimidine glycosylase/DNA-(apurinic or apyrimidinic site) lyase [K10563; EC 3.2.2.23, 4.2.99.18]
* HUT12_31600: Fpg/Nei family DNA glycosylase [K10563; EC 3.2.2.23, 4.2.99.18]
* HUT12_08470: Fpg/Nei family DNA glycosylase [K05522; EC 3.2.2.-, 4.2.99.18]
* HUT12_27020: Fpg/Nei family DNA glycosylase [K05522; EC 3.2.2.-, 4.2.99.18]
* HUT12_27675: DNA-3-methyladenine glycosylase 2 family protein [K13529; EC 3.2.2.21]
* HUT12_03620: DNA-3-methyladenine glycosylase I [K01246; EC 3.2.2.20]
* mug (HUT12_22520): G/U mismatch-specific DNA glycosylase [K03649; EC 3.2.2.28]
* HUT12_04650: uracil-DNA glycosylase [K21929; EC 3.2.2.27]
* HUT12_08570: UdgX family uracil-DNA binding protein [K21929; EC 3.2.2.27]
* HUT12_09520: endonuclease/exonuclease/phosphatase family protein [K01142; EC 3.1.11.2]
* xth (HUT12_10255): exodeoxyribonuclease III [K01142; EC 3.1.11.2]
* HUT12_24475: deoxyribonuclease IV [K01151; EC 3.1.21.2]
* HUT12_31970: deoxyribonuclease IV [K01151; EC 3.1.21.2]
* polA (HUT12_23855): DNA polymerase I [K02335; EC 2.7.7.7]
* ligA (HUT12_07365): NAD-dependent DNA ligase LigA [K01972; EC 6.5.1.2]

This pathway is Base excision repair - Verrucosispora sp. NA02020.
KEGG pathway ver03410
Class: Genetic Information Processing > Replication and repair

Base excision repair (BER) is the predominant DNA damage repair pathway for the processing of small base lesions, derived from oxidation and alkylation damages. BER is normally defined as DNA repair initiated by lesion-specific DNA glycosylases and completed by either of the two sub-pathways: short-patch BER where only one nucleotide is replaced and long-patch BER where 2-13 nucleotides are replaced. Each sub-pathway of BER relies on the formation of protein complexes that assemble at the site of the DNA lesion and facilitate repair in a coordinated fashion. This process of complex formation appears to provide an increase in specificity and efficiency to the BER pathway, thereby facilitating the maintenance of genome integrity by preventing the accumulation of highly toxic repair intermediates.
